Coenzyme A biosynthesis in Ferriphaselus amnicola

Class: Cofactor biosynthesis. Proteins placed by automatic annotation (unreviewed entries).

Sub-pathway: CoA from (R)-pantothenate
Step 1 of 5: pantothenate kinase (EC 2.7.1.33). Genes: coaX (OYT1_ch2724, A0A2Z6GFF3)
  (R)-pantothenate + ATP = (R)-4'-phosphopantothenate + ADP + H(+) [RHEA:16373]
Step 3 of 5: phosphopantothenoylcysteine decarboxylase (EC 4.1.1.36); phosphopantothenate--cysteine ligase (CTP) (EC 6.3.2.5). Genes: coaBC (OYT1_ch0861, A0A2Z6GAI6)
  N-[(R)-4-phosphopantothenoyl]-L-cysteine + H(+) = (R)-4'-phosphopantetheine + CO2 [RHEA:16793]
  (R)-4'-phosphopantothenate + L-cysteine + CTP = N-[(R)-4-phosphopantothenoyl]-L-cysteine + CMP + diphosphate + H(+) [RHEA:19397]
Step 4 of 5: pantetheine-phosphate adenylyltransferase (EC 2.7.7.3). Genes: coaD (OYT1_ch0596, A0A2Z6G9P3)
  (R)-4'-phosphopantetheine + ATP + H(+) = 3'-dephospho-CoA + diphosphate [RHEA:19801]
Step 5 of 5: dephospho-CoA kinase (EC 2.7.1.24). Genes: coaE (OYT1_ch2532, A0A2Z6GFM4)
  3'-dephospho-CoA + ATP = ADP + CoA + H(+) [RHEA:18245]
